Organism: Ehrlichia japonica. Proteins placed by automatic annotation (unreviewed entries).

Sub-pathway: 2-hydroxy-3-oxobutyl phosphate from D-ribulose 5-phosphate
Step 1 of 1: 3,4-dihydroxy-2-butanone-4-phosphate synthase (EC 4.1.99.12). Genes: ribB (EHF_0929, X5H0E3)
  D-ribulose 5-phosphate = (2S)-2-hydroxy-3-oxobutyl phosphate + formate + H(+) [RHEA:18457]

Sub-pathway: 5-amino-6-(D-ribitylamino)uracil from GTP
Step 1 of 4: GTP cyclohydrolase II (EC 3.5.4.25). Genes: EHF_0987 (X5H2R1)
  GTP + 4 H2O = 2,5-diamino-6-hydroxy-4-(5-phosphoribosylamino)-pyrimidine + formate + 2 phosphate + 3 H(+) [RHEA:23704]
Step 2 of 4: diaminohydroxyphosphoribosylaminopyrimidine deaminase (EC 3.5.4.26); 5-amino-6-(5-phosphoribosylamino)uracil reductase (EC 1.1.1.193). Genes: ribD (EHF_0894, X5H3E0)
  2,5-diamino-6-hydroxy-4-(5-phosphoribosylamino)-pyrimidine + H2O + H(+) = 5-amino-6-(5-phospho-D-ribosylamino)uracil + NH4(+) [RHEA:21868]
  5-amino-6-(5-phospho-D-ribitylamino)uracil + NADP(+) = 5-amino-6-(5-phospho-D-ribosylamino)uracil + NADPH + H(+) [RHEA:17845]

Sub-pathway: riboflavin from 2-hydroxy-3-oxobutyl phosphate and 5-amino-6-(D-ribitylamino)uracil
Step 1 of 2: 6,7-dimethyl-8-ribityllumazine synthase (EC 2.5.1.78). Genes: ribH (EHF_0686, X5GKS5)
  (2S)-2-hydroxy-3-oxobutyl phosphate + 5-amino-6-(D-ribitylamino)uracil = 6,7-dimethyl-8-(1-D-ribityl)lumazine + phosphate + 2 H2O + H(+) [RHEA:26152]

Pathway: riboflavin biosynthesis (cofactor biosynthesis) in Ehrlichia japonica.
